Glycerol degradation via glycerol kinase pathway in Knoellia sinensis KCTC 19936

Class: Polyol metabolism. Proteins placed by automatic annotation (unreviewed entries).

Sub-pathway: sn-glycerol 3-phosphate from glycerol
Step 1 of 1: glycerol kinase (EC 2.7.1.30). Genes: glpK (N802_07385, A0A0A0J8B6)
  glycerol + ATP = sn-glycerol 3-phosphate + ADP + H(+) [RHEA:21644]
